L-homocysteine biosynthesis in Pochonia chlamydosporia 170

Class: Amino-acid biosynthesis. Proteins placed by automatic annotation (unreviewed entries).

Sub-pathway: L-homocysteine from S-adenosyl-L-homocysteine
Step 1 of 1: adenosylhomocysteinase (EC 3.13.2.1). Genes: VFPPC_04247 (A0A179FRC8)
  S-adenosyl-L-homocysteine + H2O = L-homocysteine + adenosine [RHEA:21708]
